A KEGG organism pathway
Organism: Paenibacillus albus (Prokaryotes > Bacteria > Bacilli > Paenibacillus)
Genes are placed on KEGG's reference pathway by orthology. The organism may not use every step.

Reactions
Formaldehyde => Formate. Formaldehyde + NAD+ + H2O <=> Formate + NADH + H+ (R00604, EC 1.2.1.46). Catalysed by glutathione-independent formaldehyde dehydrogenase: fdhA (EJC50_22830).
Chloroacetaldehyde => Chloroacetic acid. Chloroacetaldehyde + NAD+ + H2O <=> Chloroacetic acid + NADH + H+ (R05286, EC 1.2.1.3). Catalysed by aldehyde dehydrogenase (NAD+): EJC50_17585.
Chloroacetic acid => Glycolate. Chloroacetic acid + H2O <=> Glycolate + Hydrochloric acid (R05287, EC 3.8.1.2). Catalysed by 2-haloacid dehalogenase: EJC50_17795.
trans-3-Chloroallyl aldehyde => trans-3-Chloroacrylic acid. trans-3-Chloroallyl aldehyde + H2O <=> trans-3-Chloroacrylic acid + 2 H+ (R05237, EC 1.2.1.3). Catalysed by aldehyde dehydrogenase (NAD+): EJC50_17585.
cis-3-Chloroallyl aldehyde => cis-3-Chloroacrylic acid. cis-3-Chloroallyl aldehyde + H2O <=> cis-3-Chloroacrylic acid + 2 H+ (R05238, EC 1.2.1.3). Catalysed by aldehyde dehydrogenase (NAD+): EJC50_17585.

Name of this pathway: Chloroalkane and chloroalkene degradation - Paenibacillus albus
KEGG pathway palb00625
Class: Metabolism > Xenobiotics biodegradation and metabolism
